One subsystem of EMBL GEMs Neptunomonas japonica DSM 18939, a genome-scale metabolic model of Neptunomonas japonica DSM 18939: 117 reactions and 16 genes.
The model file names no subsystems; reactions are grouped by the subsystem or pathway that their identifiers have in BiGG, VMH, KEGG or MetaCyc, so a group may be only a fragment of its pathway.

1. Acyl-(acyl carrier protein):phosphate acyltransferase (C12:0)
   Dodecanoyl-ACP (n-C12:0ACP) + H+ + Phosphate -> Acyl carrier protein + Dodecanoly-phosphate (n-C12:0)  (cytosol)
   Genes: WP_028470078.1 and WP_028470081.1

2. Acylphosphatase (C12:0)
   Dodecanoly-phosphate (n-C12:0) + H2O -> Dodecanoate (n-C12:0) + 2 H+ + Phosphate  (cytosol)
   Genes: WP_028468960.1

3. 2-acyl-glycerophospho-ethanolamine acyltransferase (n-C12:0)
   2-Acyl-sn-glycero-3-phosphoethanolamine (n-C12:0) + ATP + Dodecanoate (n-C12:0) -> AMP + Phosphatidylethanolamine (didodecanoyl, n-C12:0) + Diphosphate  (cytosol)
   Genes: WP_028470110.1

4. Acyl-(acyl carrier protein):phosphate acyltransferase (C14:0)
   H+ + Myristoyl-ACP (n-C14:0ACP) + Phosphate -> Acyl carrier protein + Tetradecanoyl-phosphate (n-C14:0)  (cytosol)
   Genes: WP_028470078.1 and WP_028470081.1

5. Acylphosphatase (C14:0)
   H2O + Tetradecanoyl-phosphate (n-C14:0) -> 2 H+ + Phosphate + Tetradecanoate (n-C14:0)  (cytosol)
   Genes: WP_028468960.1

6. 2-acyl-glycerophospho-ethanolamine acyltransferase (n-C14:0)
   2-Acyl-sn-glycero-3-phosphoethanolamine (n-C14:0) + ATP + Tetradecanoate (n-C14:0) -> AMP + Phosphatidylethanolamine (ditetradecanoyl, n-C14:0) + Diphosphate  (cytosol)
   Genes: WP_028470110.1

7. Acyl-(acyl carrier protein):phosphate acyltransferase (C14:1)
   H+ + Phosphate + Cis-tetradec-7-enoyl-[acyl-carrier protein] (n-C14:1) -> Acyl carrier protein + Tetradecanoyl-phosphate (n-C14:1)  (cytosol)
   Genes: WP_028470078.1 and WP_028470081.1

8. Acylphosphatase (C14:1)
   H2O + Tetradecanoyl-phosphate (n-C14:1) -> 2 H+ + Phosphate + Tetradecenoate (n-C14:1)  (cytosol)
   Genes: WP_028468960.1

9. 2-acyl-glycerophospho-ethanolamine acyltransferase (n-C14:1)
   2-Acyl-sn-glycero-3-phosphoethanolamine (n-C14:1) + ATP + Tetradecenoate (n-C14:1) -> AMP + Phosphatidylethanolamine (ditetradec-7-enoyl, n-C14:1) + Diphosphate  (cytosol)
   Genes: WP_028470110.1

10. Acyl-(acyl carrier protein):phosphate acyltransferase (C16:0)
   H+ + Palmitoyl-ACP (n-C16:0ACP) + Phosphate -> Acyl carrier protein + Hexadecanoyl-phosphate (n-C16:0)  (cytosol)
   Genes: WP_028470078.1 and WP_028470081.1

11. Acylphosphatase (C16:0)
   H2O + Hexadecanoyl-phosphate (n-C16:0) -> 2 H+ + Hexadecanoate (n-C16:0) + Phosphate  (cytosol)
   Genes: WP_028468960.1

12. 2-acyl-glycerophospho-ethanolamine acyltransferase (n-C16:0), EC 2.3.1.40
   2-Acyl-sn-glycero-3-phosphoethanolamine (n-C16:0) + ATP + Hexadecanoate (n-C16:0) -> AMP + Phosphatidylethanolamine (dihexadecanoyl, n-C16:0) + Diphosphate  (cytosol)
   Genes: WP_028470110.1

13. Acyl-(acyl carrier protein):phosphate acyltransferase (C16:1)
   H+ + Cis-hexadec-9-enoyl-[acyl-carrier protein] (n-C16:1) + Phosphate -> Acyl carrier protein + Hexadecanoyl-phosphate (n-C16:1)  (cytosol)
   Genes: WP_028470078.1 and WP_028470081.1

14. Acylphosphatase (C16:1)
   H2O + Hexadecanoyl-phosphate (n-C16:1) -> 2 H+ + Hexadecenoate (n-C16:1) + Phosphate  (cytosol)
   Genes: WP_028468960.1

15. 2-acyl-glycerophospho-ethanolamine acyltransferase (n-C16:1)
   2-Acyl-sn-glycero-3-phosphoethanolamine (n-C16:1) + ATP + Hexadecenoate (n-C16:1) -> AMP + Phosphatidylethanolamine (dihexadec-9enoyl, n-C16:1) + Diphosphate  (cytosol)
   Genes: WP_028470110.1

16. Acyl-(acyl carrier protein):phosphate acyltransferase (C18:0)
   H+ + Octadecanoyl-ACP (n-C18:0ACP) + Phosphate -> Acyl carrier protein + Octadecanoyl-phosphate (n-C18:0)  (cytosol)
   Genes: WP_028470078.1 and WP_028470081.1

17. Acylphosphatase (C18:0)
   H2O + Octadecanoyl-phosphate (n-C18:0) -> 2 H+ + Octadecanoate (n-C18:0) + Phosphate  (cytosol)
   Genes: WP_028468960.1

18. 2-acyl-glycerophospho-ethanolamine acyltransferase (n-C18:0), EC 2.3.1.40
   2-Acyl-sn-glycero-3-phosphoethanolamine (n-C18:0) + ATP + Octadecanoate (n-C18:0) -> AMP + Phosphatidylethanolamine (dioctadecanoyl, n-C18:0) + Diphosphate  (cytosol)
   Genes: WP_028470110.1

19. Acyl-(acyl carrier protein):phosphate acyltransferase (C18:1)
   H+ + Cis-octadec-11-enoyl-[acyl-carrier protein] (n-C18:1) + Phosphate -> Acyl carrier protein + Octadecanoyl-phosphate (n-C18:1)  (cytosol)
   Genes: WP_028470078.1 and WP_028470081.1

20. Acylphosphatase (C18:1)
   H2O + Octadecanoyl-phosphate (n-C18:1) -> 2 H+ + Octadecenoate (n-C18:1) + Phosphate  (cytosol)
   Genes: WP_028468960.1

21. Diacylglycerol kinase (n-C12:0)
   1,2-Diacyl-sn-glycerol (didodecanoyl, n-C12:0) + ATP -> ADP + H+ + 1,2-didodecanoyl-sn-glycerol 3-phosphate  (cytosol)
   Genes: WP_028470655.1

22. CDP-diacylglycerol synthetase (n-C12:0), EC 2.7.7.41
   CTP + H+ + 1,2-didodecanoyl-sn-glycerol 3-phosphate -> CDP-1,2-didodecanoylglycerol + Diphosphate  (cytosol)
   Genes: WP_028468102.1 or WP_028469629.1

23. Phosphatidylglycerol synthase (n-C12:0), EC 2.7.8.5
   CDP-1,2-didodecanoylglycerol + Glycerol 3-phosphate -> CMP + H+ + Phosphatidylglycerophosphate (didodecanoyl, n-C12:0)  (cytosol)
   Genes: WP_028470056.1

24. Phosphatidylglycerol phosphate phosphatase (n-C14:0), EC 3.1.3.27
   H2O + Phosphatidylglycerophosphate (didodecanoyl, n-C12:0) -> Phosphatidylglycerol (didodecanoyl, n-C12:0) + Phosphate  (cytosol)
   Genes: WP_028467926.1

25. Phosphatidylserine syntase (n-C12:0), EC 2.7.8.8
   CDP-1,2-didodecanoylglycerol + L-Serine -> CMP + H+ + Phosphatidylserine (didodecanoyl, n-C12:0)  (cytosol)
   Genes: WP_028470427.1

26. Phosphatidylserine decarboxylase (n-C12:0), EC 4.1.1.65
   H+ + Phosphatidylserine (didodecanoyl, n-C12:0) -> CO2 + Phosphatidylethanolamine (didodecanoyl, n-C12:0)  (cytosol)
   Genes: WP_028469875.1

27. Diacylglycerol kinase (n-C14:0)
   1,2-Diacyl-sn-glycerol (ditetradecanoyl, n-C14:0) + ATP -> ADP + H+ + 1,2-ditetradecanoyl-sn-glycerol 3-phosphate  (cytosol)
   Genes: WP_028470655.1

28. CDP-diacylglycerol synthetase (n-C14:0), EC 2.7.7.41
   CTP + H+ + 1,2-ditetradecanoyl-sn-glycerol 3-phosphate -> CDP-1,2-ditetradecanoylglycerol + Diphosphate  (cytosol)
   Genes: WP_028468102.1 or WP_028469629.1

29. Phosphatidylglycerol synthase (n-C14:0)
   CDP-1,2-ditetradecanoylglycerol + Glycerol 3-phosphate -> CMP + H+ + Phosphatidylglycerophosphate (ditetradecanoyl, n-C14:0)  (cytosol)
   Genes: WP_028470056.1

30. Phosphatidylglycerol phosphate phosphatase (n-C14:0)
   H2O + Phosphatidylglycerophosphate (ditetradecanoyl, n-C14:0) -> Phosphatidylglycerol (ditetradecanoyl, n-C14:0) + Phosphate  (cytosol)
   Genes: WP_028467926.1

31. Diacylglycerol kinase (n-C14:1)
   1,2-Diacyl-sn-glycerol (ditetradec-7-enoyl, n-C14:1) + ATP -> ADP + H+ + 1,2-ditetradec-7-enoyl-sn-glycerol 3-phosphate  (cytosol)
   Genes: WP_028470655.1

32. CDP-diacylglycerol synthetase (n-C14:1), EC 2.7.7.41
   CTP + H+ + 1,2-ditetradec-7-enoyl-sn-glycerol 3-phosphate -> CDP-1,2-ditetradec-7-enoylglycerol + Diphosphate  (cytosol)
   Genes: WP_028468102.1 or WP_028469629.1

33. Phosphatidylglycerol synthase (n-C14:1)
   CDP-1,2-ditetradec-7-enoylglycerol + Glycerol 3-phosphate -> CMP + H+ + Phosphatidylglycerophosphate (ditetradec-7-enoyl, n-C14:1)  (cytosol)
   Genes: WP_028470056.1

34. Phosphatidylglycerol phosphate phosphatase (n-C14:1)
   H2O + Phosphatidylglycerophosphate (ditetradec-7-enoyl, n-C14:1) -> Phosphatidylglycerol (ditetradec-7-enoyl, n-C14:1) + Phosphate  (cytosol)
   Genes: WP_028467926.1

35. Diacylglycerol kinase (n-C16:0), EC 2.7.1.107
   1,2-Diacyl-sn-glycerol (dihexadecanoyl, n-C16:0) + ATP -> ADP + H+ + 1,2-dihexadecanoyl-sn-glycerol 3-phosphate  (cytosol)
   Genes: WP_028470655.1

36. CDP-diacylglycerol synthetase (n-C16:0), EC 2.7.7.41
   CTP + H+ + 1,2-dihexadecanoyl-sn-glycerol 3-phosphate -> CDP-1,2-dihexadecanoylglycerol + Diphosphate  (cytosol)
   Genes: WP_028468102.1 or WP_028469629.1

37. CDPPT160
   CDP-1,2-dihexadecanoylglycerol + Myo-Inositol -> CMP + H+ + Phosphatidyl 1D myo inositol  (cytosol)

38. Phosphatidylglycerol synthase (n-C16:0), EC 2.7.8.5
   CDP-1,2-dihexadecanoylglycerol + Glycerol 3-phosphate -> CMP + H+ + Phosphatidylglycerophosphate (dihexadecanoyl, n-C16:0)  (cytosol)
   Genes: WP_028470056.1

39. Phosphatidylglycerol phosphate phosphatase (n-C16:0), EC 3.1.3.27
   H2O + Phosphatidylglycerophosphate (dihexadecanoyl, n-C16:0) -> Phosphatidylglycerol (dihexadecanoyl, n-C16:0) + Phosphate  (cytosol)
   Genes: WP_028467926.1

40. Phosphatidylserine syntase (n-C16:0), EC 2.7.8.8
   CDP-1,2-dihexadecanoylglycerol + L-Serine -> CMP + H+ + Phosphatidylserine (dihexadecanoyl, n-C16:0)  (cytosol)
   Genes: WP_028470427.1

41. Phosphatidylserine decarboxylase (n-C16:0), EC 4.1.1.65
   H+ + Phosphatidylserine (dihexadecanoyl, n-C16:0) -> CO2 + Phosphatidylethanolamine (dihexadecanoyl, n-C16:0)  (cytosol)
   Genes: WP_028469875.1

42. Diacylglycerol kinase (n-C16:1)
   1,2-Diacyl-sn-glycerol (dihexadec-9-enoyl, n-C16:1) + ATP -> ADP + H+ + 1,2-dihexadec-9-enoyl-sn-glycerol 3-phosphate  (cytosol)
   Genes: WP_028470655.1

43. CDP-diacylglycerol synthetase (n-C16:1), EC 2.7.7.41
   CTP + H+ + 1,2-dihexadec-9-enoyl-sn-glycerol 3-phosphate -> CDP-1,2-dihexadec-9-enoylglycerol + Diphosphate  (cytosol)
   Genes: WP_028468102.1 or WP_028469629.1

44. Phosphatidylglycerol synthase (n-C16:1), EC 2.7.8.5
   CDP-1,2-dihexadec-9-enoylglycerol + Glycerol 3-phosphate -> CMP + H+ + Phosphatidylglycerophosphate (dihexadec-9-enoyl, n-C16:1)  (cytosol)
   Genes: WP_028470056.1

45. Phosphatidylglycerol phosphate phosphatase (n-C16:1), EC 3.1.3.27
   H2O + Phosphatidylglycerophosphate (dihexadec-9-enoyl, n-C16:1) -> Phosphatidylglycerol (dihexadec-9-enoyl, n-C16:1) + Phosphate  (cytosol)
   Genes: WP_028467926.1

46. Phosphatidylserine syntase (n-C16:1), EC 2.7.8.8
   CDP-1,2-dihexadec-9-enoylglycerol + L-Serine -> CMP + H+ + Phosphatidylserine (dihexadec-9-enoyl, n-C16:1)  (cytosol)
   Genes: WP_028470427.1

47. Phosphatidylserine decarboxylase (n-C16:1), EC 4.1.1.65
   H+ + Phosphatidylserine (dihexadec-9-enoyl, n-C16:1) -> CO2 + Phosphatidylethanolamine (dihexadec-9enoyl, n-C16:1)  (cytosol)
   Genes: WP_028469875.1

48. Diacylglycerol kinase (n-C18:0)
   1,2-Diacyl-sn-glycerol (dioctadecanoyl, n-C18:0) + ATP -> ADP + H+ + 1,2-dioctadecanoyl-sn-glycerol 3-phosphate  (cytosol)
   Genes: WP_028470655.1

49. CDP-diacylglycerol synthetase (n-C18:0), EC 2.7.7.41
   CTP + H+ + 1,2-dioctadecanoyl-sn-glycerol 3-phosphate -> CDP-1,2-dioctadecanoylglycerol + Diphosphate  (cytosol)
   Genes: WP_028468102.1 or WP_028469629.1

50. Phosphatidylglycerol synthase (n-C18:0), EC 2.7.8.5
   CDP-1,2-dioctadecanoylglycerol + Glycerol 3-phosphate -> CMP + H+ + Phosphatidylglycerophosphate (dioctadecanoyl, n-C18:0)  (cytosol)
   Genes: WP_028470056.1

51. Phosphatidylglycerol phosphate phosphatase (n-C18:0), EC 3.1.3.27
   H2O + Phosphatidylglycerophosphate (dioctadecanoyl, n-C18:0) -> Phosphatidylglycerol (dioctadecanoyl, n-C18:0) + Phosphate  (cytosol)
   Genes: WP_028467926.1

52. Phosphatidylserine syntase (n-C18:0), EC 2.7.8.8
   CDP-1,2-dioctadecanoylglycerol + L-Serine -> CMP + H+ + Phosphatidylserine (dioctadecanoyl, n-C18:0)  (cytosol)
   Genes: WP_028470427.1

53. Phosphatidylserine decarboxylase (n-C18:0), EC 4.1.1.65
   H+ + Phosphatidylserine (dioctadecanoyl, n-C18:0) -> CO2 + Phosphatidylethanolamine (dioctadecanoyl, n-C18:0)  (cytosol)
   Genes: WP_028469875.1

54. Diacylglycerol kinase (n-C18:1)
   1,2-Diacyl-sn-glycerol (dioctadec-11-enoyl, n-C18:1) + ATP -> ADP + H+ + 1,2-dioctadec-11-enoyl-sn-glycerol 3-phosphate  (cytosol)
   Genes: WP_028470655.1

55. CDP-diacylglycerol synthetase (n-C18:1), EC 2.7.7.41
   CTP + H+ + 1,2-dioctadec-11-enoyl-sn-glycerol 3-phosphate -> CDP-1,2-dioctadec-11-enoylglycerol + Diphosphate  (cytosol)
   Genes: WP_028468102.1 or WP_028469629.1

56. Phosphatidylglycerol synthase (n-C18:1), EC 2.7.8.5
   CDP-1,2-dioctadec-11-enoylglycerol + Glycerol 3-phosphate -> CMP + H+ + Phosphatidylglycerophosphate (dioctadec-11-enoyl, n-C18:1)  (cytosol)
   Genes: WP_028470056.1

57. Phosphatidylglycerol phosphate phosphatase (n-C18:1), EC 3.1.3.27
   H2O + Phosphatidylglycerophosphate (dioctadec-11-enoyl, n-C18:1) -> Phosphatidylglycerol (dioctadec-11-enoyl, n-C18:1) + Phosphate  (cytosol)
   Genes: WP_028467926.1

58. Phosphatidylserine syntase (n-C18:1), EC 2.7.8.8
   CDP-1,2-dioctadec-11-enoylglycerol + L-Serine -> CMP + H+ + Phosphatidylserine (dioctadec-11-enoyl, n-C18:1)  (cytosol)
   Genes: WP_028470427.1

59. Phosphatidylserine decarboxylase (n-C18:1), EC 4.1.1.65
   H+ + Phosphatidylserine (dioctadec-11-enoyl, n-C18:1) -> CO2 + Phosphatidylethanolamine (dioctadec-11-enoyl, n-C18:1)  (cytosol)
   Genes: WP_028469875.1

60. Glycerophosphodiester phosphodiesterase (Glycerophosphoglycerol), EC 3.1.4.46
   Glycerophosphoglycerol + H2O -> Glycerol + Glycerol 3-phosphate + H+  (cytosol)
   Genes: WP_028469982.1

61. Glycerol-3-phosphate acyltransferase (C12:0), EC 2.3.1.15
   Dodecanoyl-ACP (n-C12:0ACP) + Glycerol 3-phosphate -> 1-dodecanoyl-sn-glycerol 3-phosphate + Acyl carrier protein  (cytosol)
   Genes: WP_036551286.1 or (WP_028470078.1 and WP_036551286.1)

62. 1-tetradecanoyl-sn-glycerol 3-phosphate O-acyltransferase (n-C12:0), EC 2.3.1.51
   1-dodecanoyl-sn-glycerol 3-phosphate + Dodecanoyl-ACP (n-C12:0ACP) -> Acyl carrier protein + 1,2-didodecanoyl-sn-glycerol 3-phosphate  (cytosol)

63. Glycerol-3-phosphate acyltransferase (C14:0), EC 2.3.1.15
   Glycerol 3-phosphate + Myristoyl-ACP (n-C14:0ACP) -> 1-tetradecanoyl-sn-glycerol 3-phosphate + Acyl carrier protein  (cytosol)
   Genes: WP_036551286.1 or (WP_028470078.1 and WP_036551286.1)

64. 1-tetradecanoyl-sn-glycerol 3-phosphate O-acyltransferase (n-C14:0), EC 2.3.1.51
   1-tetradecanoyl-sn-glycerol 3-phosphate + Myristoyl-ACP (n-C14:0ACP) -> Acyl carrier protein + 1,2-ditetradecanoyl-sn-glycerol 3-phosphate  (cytosol)

65. Glycerol-3-phosphate acyltransferase (C14:1), EC 2.3.1.15
   Glycerol 3-phosphate + Cis-tetradec-7-enoyl-[acyl-carrier protein] (n-C14:1) -> 1-tetradec-7-enoyl-sn-glycerol 3-phosphate + Acyl carrier protein  (cytosol)
   Genes: WP_036551286.1 or (WP_028470078.1 and WP_036551286.1)

66. 1-tetradec-7-enoyl-sn-glycerol 3-phosphate O-acyltransferase (n-C14:1), EC 2.3.1.51
   1-tetradec-7-enoyl-sn-glycerol 3-phosphate + Cis-tetradec-7-enoyl-[acyl-carrier protein] (n-C14:1) -> Acyl carrier protein + 1,2-ditetradec-7-enoyl-sn-glycerol 3-phosphate  (cytosol)

67. Glycerol-3-phosphate acyltransferase (C16:0), EC 2.3.1.15
   Glycerol 3-phosphate + Palmitoyl-ACP (n-C16:0ACP) -> 1-hexadecanoyl-sn-glycerol 3-phosphate + Acyl carrier protein  (cytosol)
   Genes: WP_036551286.1 or (WP_028470078.1 and WP_036551286.1)

68. 1-hexadecanoyl-sn-glycerol 3-phosphate O-acyltransferase (n-C16:0), EC 2.3.1.51
   1-hexadecanoyl-sn-glycerol 3-phosphate + Palmitoyl-ACP (n-C16:0ACP) -> Acyl carrier protein + 1,2-dihexadecanoyl-sn-glycerol 3-phosphate  (cytosol)
   Genes: WP_028469469.1 or WP_051222108.1

69. Glycerol-3-phosphate acyltransferase (C16:1), EC 2.3.1.15
   Glycerol 3-phosphate + Cis-hexadec-9-enoyl-[acyl-carrier protein] (n-C16:1) -> 1-hexadec-9-enoyl-sn-glycerol 3-phosphate + Acyl carrier protein  (cytosol)
   Genes: WP_036551286.1 or (WP_028470078.1 and WP_036551286.1)

70. 1-hexadec-7-enoyl-sn-glycerol 3-phosphate O-acyltransferase (n-C16:1), EC 2.3.1.51
   1-hexadec-9-enoyl-sn-glycerol 3-phosphate + Cis-hexadec-9-enoyl-[acyl-carrier protein] (n-C16:1) -> Acyl carrier protein + 1,2-dihexadec-9-enoyl-sn-glycerol 3-phosphate  (cytosol)

71. Glycerol-3-phosphate acyltransferase (C18:0), EC 2.3.1.15
   Glycerol 3-phosphate + Octadecanoyl-ACP (n-C18:0ACP) -> 1-octadecanoyl-sn-glycerol 3-phosphate + Acyl carrier protein  (cytosol)
   Genes: WP_036551286.1 or (WP_028470078.1 and WP_036551286.1)

72. 1-octadecanoyl-sn-glycerol 3-phosphate O-acyltransferase (n-C18:0), EC 2.3.1.51
   1-octadecanoyl-sn-glycerol 3-phosphate + Octadecanoyl-ACP (n-C18:0ACP) -> Acyl carrier protein + 1,2-dioctadecanoyl-sn-glycerol 3-phosphate  (cytosol)

73. Glycerol-3-phosphate acyltransferase (C18:1), EC 2.3.1.15
   Glycerol 3-phosphate + Cis-octadec-11-enoyl-[acyl-carrier protein] (n-C18:1) -> 1-octadec-11-enoyl-sn-glycerol 3-phosphate + Acyl carrier protein  (cytosol)
   Genes: WP_036551286.1 or (WP_028470078.1 and WP_036551286.1)

74. 1-octadec-7-enoyl-sn-glycerol 3-phosphate O-acyltransferase (n-C18:1), EC 2.3.1.51
   1-octadec-11-enoyl-sn-glycerol 3-phosphate + Cis-octadec-11-enoyl-[acyl-carrier protein] (n-C18:1) -> Acyl carrier protein + 1,2-dioctadec-11-enoyl-sn-glycerol 3-phosphate  (cytosol)

75. Lysophospholipase L2 (2-acylglycerophosphoethanolamine, n-C16:1)
   2-Acyl-sn-glycero-3-phosphoethanolamine (n-C16:1) + H2O -> Sn-Glycero-3-phosphoethanolamine + H+ + Hexadecenoate (n-C16:1)  (cytosol)

76. Glycerophosphodiester phosphodiesterase (Glycerophosphoethanolamine), EC 3.1.4.46
   Sn-Glycero-3-phosphoethanolamine + H2O -> Ethanolamine + Glycerol 3-phosphate + H+  (cytosol)
   Genes: WP_028469982.1

77. Phosphatidate phosphatase (periplasmic, n-C12:0)
   H2O + 1,2-didodecanoyl-sn-glycerol 3-phosphate -> 1,2-Diacyl-sn-glycerol (didodecanoyl, n-C12:0) + Phosphate  (periplasm)

78. Phosphatidate phosphatase (periplasmic, n-C14:0)
   H2O + 1,2-ditetradecanoyl-sn-glycerol 3-phosphate -> 1,2-Diacyl-sn-glycerol (ditetradecanoyl, n-C14:0) + Phosphate  (periplasm)

79. Phosphatidate phosphatase (periplasmic, n-C14:1)
   H2O + 1,2-ditetradec-7-enoyl-sn-glycerol 3-phosphate -> 1,2-Diacyl-sn-glycerol (ditetradec-7-enoyl, n-C14:1) + Phosphate  (periplasm)

80. Phosphatidate phosphatase (periplasmic, n-C16:1)
   H2O + 1,2-dihexadec-9-enoyl-sn-glycerol 3-phosphate -> 1,2-Diacyl-sn-glycerol (dihexadec-9-enoyl, n-C16:1) + Phosphate  (periplasm)

81. Phosphatidate phosphatase (periplasmic, n-C18:0)
   H2O + 1,2-dioctadecanoyl-sn-glycerol 3-phosphate -> 1,2-Diacyl-sn-glycerol (dioctadecanoyl, n-C18:0) + Phosphate  (periplasm)

82. Phosphatidate phosphatase (periplasmic, n-C18:1)
   H2O + 1,2-dioctadec-11-enoyl-sn-glycerol 3-phosphate -> 1,2-Diacyl-sn-glycerol (dioctadec-11-enoyl, n-C18:1) + Phosphate  (periplasm)

83. Phosphatidylglycerol phosphate phosphatase (periplasm, n-C14:0), EC 3.1.3.27
   H2O + Phosphatidylglycerophosphate (didodecanoyl, n-C12:0) -> Phosphatidylglycerol (didodecanoyl, n-C12:0) + Phosphate  (periplasm)
   Genes: WP_028467926.1

84. Phospholipase A2 (phosphatidylglycerol, n-C12:0) (periplasm)
   H2O + Phosphatidylglycerol (didodecanoyl, n-C12:0) -> 1-Acyl-sn-glycero-3-phosphoglycerol (n-C12:0) + Dodecanoate (n-C12:0) + H+  (periplasm)

85. Lysophospholipase L1 (2-acylglycerophosphoglycerol, n-C12:0) (periplasm)
   1-Acyl-sn-glycero-3-phosphoglycerol (n-C12:0) + H2O -> Dodecanoate (n-C12:0) + Glycerophosphoglycerol + H+  (periplasm)
   Genes: WP_028470156.1

86. Phosphatidylglycerol phosphate phosphatase (periplasm, n-C14:0)
   H2O + Phosphatidylglycerophosphate (ditetradecanoyl, n-C14:0) -> Phosphatidylglycerol (ditetradecanoyl, n-C14:0) + Phosphate  (periplasm)
   Genes: WP_028467926.1

87. Phospholipase A2 (phosphatidylglycerol, n-C14:0) (periplasm)
   H2O + Phosphatidylglycerol (ditetradecanoyl, n-C14:0) -> 1-Acyl-sn-glycero-3-phosphoglycerol (n-C14:0) + H+ + Tetradecanoate (n-C14:0)  (periplasm)

88. Lysophospholipase L1 (2-acylglycerophosphoglycerol, n-C14:0) (periplasm)
   1-Acyl-sn-glycero-3-phosphoglycerol (n-C14:0) + H2O -> Glycerophosphoglycerol + H+ + Tetradecanoate (n-C14:0)  (periplasm)
   Genes: WP_028470156.1

89. Phosphatidylglycerol phosphate phosphatase (periplasm, n-C14:1)
   H2O + Phosphatidylglycerophosphate (ditetradec-7-enoyl, n-C14:1) -> Phosphatidylglycerol (ditetradec-7-enoyl, n-C14:1) + Phosphate  (periplasm)
   Genes: WP_028467926.1

90. Phospholipase A2 (phosphatidylglycerol, n-C14:1) (periplasm)
   H2O + Phosphatidylglycerol (ditetradec-7-enoyl, n-C14:1) -> 1-Acyl-sn-glycero-3-phosphoglycerol (n-C14:1) + H+ + Tetradecenoate (n-C14:1)  (periplasm)

91. Lysophospholipase L1 (2-acylglycerophosphoglycerol, n-C14:1) (periplasm)
   1-Acyl-sn-glycero-3-phosphoglycerol (n-C14:1) + H2O -> Glycerophosphoglycerol + H+ + Tetradecenoate (n-C14:1)  (periplasm)
   Genes: WP_028470156.1

92. Phosphatidylglycerol phosphate phosphatase (periplasm, n-C16:0), EC 3.1.3.27
   H2O + Phosphatidylglycerophosphate (dihexadecanoyl, n-C16:0) -> Phosphatidylglycerol (dihexadecanoyl, n-C16:0) + Phosphate  (periplasm)
   Genes: WP_028467926.1

93. Phospholipase A2 (phosphatidylglycerol, n-C16:0) (periplasm)
   H2O + Phosphatidylglycerol (dihexadecanoyl, n-C16:0) -> 1-Acyl-sn-glycero-3-phosphoglycerol (n-C16:0) + H+ + Hexadecanoate (n-C16:0)  (periplasm)

94. Lysophospholipase L1 (2-acylglycerophosphoglycerol, n-C16:0) (periplasm)
   1-Acyl-sn-glycero-3-phosphoglycerol (n-C16:0) + H2O -> Glycerophosphoglycerol + H+ + Hexadecanoate (n-C16:0)  (periplasm)
   Genes: WP_028470156.1

95. Phosphatidylglycerol phosphate phosphatase (periplasm, n-C16:1), EC 3.1.3.27
   H2O + Phosphatidylglycerophosphate (dihexadec-9-enoyl, n-C16:1) -> Phosphatidylglycerol (dihexadec-9-enoyl, n-C16:1) + Phosphate  (periplasm)
   Genes: WP_028467926.1

96. Phospholipase A2 (phosphatidylglycerol, n-C16:1) (periplasm)
   H2O + Phosphatidylglycerol (dihexadec-9-enoyl, n-C16:1) -> 1-Acyl-sn-glycero-3-phosphoglycerol (n-C16:1) + H+ + Hexadecenoate (n-C16:1)  (periplasm)

97. Lysophospholipase L1 (2-acylglycerophosphoglycerol, n-C16:1) (periplasm)
   1-Acyl-sn-glycero-3-phosphoglycerol (n-C16:1) + H2O -> Glycerophosphoglycerol + H+ + Hexadecenoate (n-C16:1)  (periplasm)
   Genes: WP_028470156.1

98. Phosphatidylglycerol phosphate phosphatase (periplasm, n-C18:0), EC 3.1.3.27
   H2O + Phosphatidylglycerophosphate (dioctadecanoyl, n-C18:0) -> Phosphatidylglycerol (dioctadecanoyl, n-C18:0) + Phosphate  (periplasm)
   Genes: WP_028467926.1

99. Phospholipase A2 (phosphatidylglycerol, n-C18:0) (periplasm)
   H2O + Phosphatidylglycerol (dioctadecanoyl, n-C18:0) -> 1-Acyl-sn-glycero-3-phosphoglycerol (n-C18:0) + H+ + Octadecanoate (n-C18:0)  (periplasm)

100. Lysophospholipase L1 (2-acylglycerophosphoglycerol, n-C18:0) (periplasm)
   1-Acyl-sn-glycero-3-phosphoglycerol (n-C18:0) + H2O -> Glycerophosphoglycerol + H+ + Octadecanoate (n-C18:0)  (periplasm)
   Genes: WP_028470156.1

101. Phosphatidylglycerol phosphate phosphatase (periplasm, n-C18:1), EC 3.1.3.27
   H2O + Phosphatidylglycerophosphate (dioctadec-11-enoyl, n-C18:1) -> Phosphatidylglycerol (dioctadec-11-enoyl, n-C18:1) + Phosphate  (periplasm)
   Genes: WP_028467926.1

102. Phospholipase A2 (phosphatidylglycerol, n-C18:1) (periplasm)
   H2O + Phosphatidylglycerol (dioctadec-11-enoyl, n-C18:1) -> 1-Acyl-sn-glycero-3-phosphoglycerol (n-C18:1) + H+ + Octadecenoate (n-C18:1)  (periplasm)

103. Lysophospholipase L1 (2-acylglycerophosphoglycerol, n-C18:1) (periplasm)
   1-Acyl-sn-glycero-3-phosphoglycerol (n-C18:1) + H2O -> Glycerophosphoglycerol + H+ + Octadecenoate (n-C18:1)  (periplasm)
   Genes: WP_028470156.1

104. Phospholipase A1 (phosphatidylethanolamine, n-C12:0) (periplasm)
   H2O + Phosphatidylethanolamine (didodecanoyl, n-C12:0) -> 2-Acyl-sn-glycero-3-phosphoethanolamine (n-C12:0) + Dodecanoate (n-C12:0) + H+  (periplasm)

105. Phospholipase A1 (phosphatidylethanolamine, n-C14:0) (periplasm)
   H2O + Phosphatidylethanolamine (ditetradecanoyl, n-C14:0) -> 2-Acyl-sn-glycero-3-phosphoethanolamine (n-C14:0) + H+ + Tetradecanoate (n-C14:0)  (periplasm)

106. Phospholipase A1 (phosphatidylethanolamine, n-C14:1) (periplasm)
   H2O + Phosphatidylethanolamine (ditetradec-7-enoyl, n-C14:1) -> 2-Acyl-sn-glycero-3-phosphoethanolamine (n-C14:1) + H+ + Tetradecenoate (n-C14:1)  (periplasm)

107. Phospholipase A1 (phosphatidylethanolamine, n-C16:1) (periplasm)
   H2O + Phosphatidylethanolamine (dihexadec-9enoyl, n-C16:1) -> 2-Acyl-sn-glycero-3-phosphoethanolamine (n-C16:1) + H+ + Hexadecenoate (n-C16:1)  (periplasm)

108. Phospholipase A2 (phosphatidate, n-C16:0) (periplasm), EC 3.1.1.4
   H2O + 1,2-dihexadecanoyl-sn-glycerol 3-phosphate -> 1-hexadecanoyl-sn-glycerol 3-phosphate + H+ + Hexadecanoate (n-C16:0)  (periplasm)

109. Lysophospholipase L1 (2-acylglycerophosphotidate, n-C16:0) (periplasm), EC 3.1.1.5
   1-hexadecanoyl-sn-glycerol 3-phosphate + H2O -> Glycerol 3-phosphate + H+ + Hexadecanoate (n-C16:0)  (periplasm)
   Genes: WP_028470156.1

110. Phospholipase A2 (phosphatidylethanolamine, n-C12:0) (periplasm)
   H2O + Phosphatidylethanolamine (didodecanoyl, n-C12:0) -> 1-Acyl-sn-glycero-3-phosphoethanolamine (n-C12:0) + Dodecanoate (n-C12:0) + H+  (periplasm)

111. Lysophospholipase L1 (2-acylglycerophosphoethanolamine, n-C12:0) (periplasm)
   1-Acyl-sn-glycero-3-phosphoethanolamine (n-C12:0) + H2O -> Dodecanoate (n-C12:0) + Sn-Glycero-3-phosphoethanolamine + H+  (periplasm)
   Genes: WP_028470156.1

112. Phospholipase A2 (phosphatidylethanolamine, n-C16:0) (periplasm)
   H2O + Phosphatidylethanolamine (dihexadecanoyl, n-C16:0) -> 1-Acyl-sn-glycero-3-phosphoethanolamine (n-C16:0) + H+ + Hexadecanoate (n-C16:0)  (periplasm)

113. Lysophospholipase L1 (2-acylglycerophosphoethanolamine, n-C16:0) (periplasm)
   1-Acyl-sn-glycero-3-phosphoethanolamine (n-C16:0) + H2O -> Sn-Glycero-3-phosphoethanolamine + H+ + Hexadecanoate (n-C16:0)  (periplasm)
   Genes: WP_028470156.1

114. Phospholipase A2 (phosphatidylethanolamine, n-C18:0) (periplasm)
   H2O + Phosphatidylethanolamine (dioctadecanoyl, n-C18:0) -> 1-Acyl-sn-glycero-3-phosphoethanolamine (n-C18:0) + H+ + Octadecanoate (n-C18:0)  (periplasm)

115. Lysophospholipase L1 (2-acylglycerophosphoethanolamine, n-C18:0) (periplasm)
   1-Acyl-sn-glycero-3-phosphoethanolamine (n-C18:0) + H2O -> Sn-Glycero-3-phosphoethanolamine + H+ + Octadecanoate (n-C18:0)  (periplasm)
   Genes: WP_028470156.1

116. Phospholipase A2 (phosphatidylethanolamine, n-C18:1) (periplasm)
   H2O + Phosphatidylethanolamine (dioctadec-11-enoyl, n-C18:1) -> 1-Acyl-sn-glycero-3-phosphoethanolamine (n-C18:1) + H+ + Octadecenoate (n-C18:1)  (periplasm)

117. Lysophospholipase L1 (2-acylglycerophosphoethanolamine, n-C18:1) (periplasm)
   1-Acyl-sn-glycero-3-phosphoethanolamine (n-C18:1) + H2O -> Sn-Glycero-3-phosphoethanolamine + H+ + Octadecenoate (n-C18:1)  (periplasm)
   Genes: WP_028470156.1

Genes: WP_028470110.1, WP_028470078.1, WP_028470081.1, WP_028469469.1, WP_051222108.1, WP_028468960.1, WP_028470655.1, WP_028468102.1, WP_028469629.1, WP_036551286.1, WP_028469982.1, WP_028470156.1, WP_028467926.1, WP_028470056.1, WP_028469875.1, WP_028470427.1

Subsystem: Glycerophospholipid metabolism